Novobiocin biosynthesis - Kiritimatiella glycovorans
KEGG pathway vbl00401
Organism: Kiritimatiella glycovorans (Prokaryotes > Bacteria > Kiritimatiellota > Kiritimatiella)
Derived from the reference map by orthology, which does not show that the pathway is active here.
Class: Metabolism > Biosynthesis of other secondary metabolites

[Reactions]
- L-Tyrosine <=> 3-(4-Hydroxyphenyl)pyruvate. L-Tyrosine + 2-Oxoglutarate <=> 3-(4-Hydroxyphenyl)pyruvate + L-Glutamate (R00734, EC 2.6.1.1, 2.6.1.9). Catalysed by aspartate aminotransferase: aspC (L21SP4_02149); histidinol-phosphate aminotransferase: hisC (L21SP4_00043), hisC2 (L21SP4_01016).
- Prephenate => 3-(4-Hydroxyphenyl)pyruvate. Prephenate + NAD+ <=> 3-(4-Hydroxyphenyl)pyruvate + CO2 + NADH + H+ (R01728, EC 1.3.1.12). Catalysed by cyclohexadieny/prephenate dehydrogenase: tyrC (L21SP4_01018).
